Path2Models BMID000000141562: Carbon fixation in photosynthetic organisms
Organism: Burkholderia sp. (strain CCGE1003)
23 reactions and 52 genes.
The model assigns no subsystems; reactions are grouped by the KEGG pathway of their KEGG reaction, so a group may be only a fragment of its pathway. Arrows are two-way because the pipeline did not curate directions.

reaction | equation | compartment | EC | gene rule | PMID
D-fructose-1,6-bisphosphate D-glyceraldehyde-3-phosphate-lyase (glycerone-phosphate-forming) | D-fructofuranose 1,6-bisphosphate(4-) ⇌ D-glyceraldehyde 3-phosphate + glycerone phosphate | intracellular | 4.1.2.13 | BC1003_2861 or BC1003_3693 or BC1003_5445 or MetaCyc_GBXV_2911_MONOMER or MetaCyc_GBXV_3762_MONOMER or MetaCyc_GBXV_5520_MONOMER | -
D-glyceraldehyde-3-phosphate:NAD+ oxidoreductase (phosphorylating) | H(+) + NADH(2-) + 3-phosphonato-D-glyceroyl phosphate(4-) ⇌ D-glyceraldehyde 3-phosphate + NAD(+) + phosphate | intracellular | 1.2.1.12, 1.2.1.13, 1.2.1.59 | BC1003_2967 or MetaCyc_GBXV_3019_MONOMER | -
D-glyceraldehyde-3-phosphate aldose-ketose-isomerase | glycerone phosphate ⇌ D-glyceraldehyde 3-phosphate | intracellular | 5.3.1.1 | BC1003_2322 or MetaCyc_GBXV_2355_MONOMER | -
Sedoheptulose-7-phosphate:D-glyceraldehyde-3-phosphate glycolaldehyde transferase | sedoheptulose 7-phosphate(2-) + D-glyceraldehyde 3-phosphate ⇌ D-xylulose 5-phosphate(2-) + D-ribose 5-phosphate | intracellular | 2.2.1.1 | BC1003_2968 or BC1003_3395 or BC1003_3396 or BC1003_3712 or BC1003_4377 or BC1003_4378 or BC1003_5444 or MetaCyc_GBXV_3781_MONOMER or MetaCyc_GBXV_5519_MONOMER or MetaCyc_GBXV_3020_MONOMER | -
D-ribose-5-phosphate aldose-ketose-isomerase | D-ribulose 5-phosphate(2-) ⇌ D-ribose 5-phosphate | intracellular | 5.3.1.20, 5.3.1.6 | BC1003_1422 or MetaCyc_GBXV_1441_MONOMER | -
D-Ribulose-5-phosphate 3-epimerase | D-xylulose 5-phosphate(2-) ⇌ D-ribulose 5-phosphate(2-) | intracellular | 5.1.3.1 | BC1003_3080 or BC1003_5446 or MetaCyc_GBXV_3138_MONOMER or MetaCyc_GBXV_5521_MONOMER | -
ATP:D-ribulose-5-phosphate 1-phosphotransferase | H(+) + D-ribulose 1,5-bisphosphate(4-) + ADP ⇌ D-ribulose 5-phosphate(2-) + ATP | intracellular | 2.7.1.19 | BC1003_5443 or MetaCyc_GBXV_5518_MONOMER | -
D-Fructose 6-phosphate:D-glyceraldehyde-3-phosphate glycolaldehyde transferase | D-xylulose 5-phosphate(2-) + D-erythrose 4-phosphate(2-) ⇌ D-glyceraldehyde 3-phosphate + beta-D-fructofuranose 6-phosphate(2-) | intracellular | 2.2.1.1 | BC1003_2968 or BC1003_3395 or BC1003_3396 or BC1003_3712 or BC1003_4377 or BC1003_4378 or BC1003_5444 or MetaCyc_GBXV_3781_MONOMER or MetaCyc_GBXV_5519_MONOMER or MetaCyc_GBXV_3020_MONOMER | -
D-Xylulose 5-phosphate D-glyceraldehyde-3-phosphate-lyase (adding phosphate; acetyl-phosphate-forming) | H2O + acetyl phosphate(2-) + D-glyceraldehyde 3-phosphate ⇌ D-xylulose 5-phosphate(2-) + phosphate | intracellular | 4.1.2.22, 4.1.2.9 | BC1003_3685 or MetaCyc_GBXV_3754_MONOMER | -
D-glyceraldehyde-3-phosphate:NADP+ oxidoreductase (phosphorylating) | H(+) + 3-phosphonato-D-glyceroyl phosphate(4-) + NADPH ⇌ NADP(+) + D-glyceraldehyde 3-phosphate + phosphate | intracellular | 1.2.1.13, 1.2.1.59 | BC1003_2967 or MetaCyc_GBXV_3019_MONOMER | -
(S)-Malate:NADP+ oxidoreductase(oxaloacetate-decarboxylating) | CO(2) + pyruvate + NADPH ⇌ NADP(+) + (S)-malate | intracellular | 1.1.1.38, 1.1.1.39, 1.1.1.40, 4.1.1.3 | BC1003_2974 or BC1003_3271 or MetaCyc_GBXV_4683_MONOMER | -
(S)-malate:NAD+ oxidoreductase | H(+) + NADH(2-) + oxaloacetate ⇌ NAD(+) + (S)-malate | intracellular | 1.1.1.299, 1.1.1.37, 1.1.1.38 | BC1003_4608 | -
(S)-malate:NAD+ oxidoreductase (decarboxylating) | NAD(+) + (S)-malate ⇌ NADH(2-) + CO(2) + pyruvate | intracellular | 1.1.1.38, 1.1.1.39, 1.1.1.40, 4.1.1.3 | BC1003_2974 or BC1003_3271 or MetaCyc_GBXV_4683_MONOMER | -
phosphate:oxaloacetate carboxy-lyase (adding phosphate;phosphoenolpyruvate-forming) | H(+) + oxaloacetate + phosphate ⇌ CO(2) + H2O + phosphoenolpyruvate | intracellular | 4.1.1.31 | BC1003_0917 or BC1003_0065 | -
3-phospho-D-glycerate carboxy-lyase (dimerizing; D-ribulose-1,5-bisphosphate-forming) | 2 H(+) + 2 3-phospho-D-glycerate ⇌ D-ribulose 1,5-bisphosphate(4-) + CO(2) + H2O | intracellular | 4.1.1.39 | BC1003_5439 or BC1003_5440 or MetaCyc_GBXV_5514_MONOMER or MetaCyc_GBXV_5515_MONOMER | -
ATP:oxaloacetate carboxy-lyase (transphosphorylating;phosphoenolpyruvate-forming) | CO(2) + ADP + phosphoenolpyruvate ⇌ ATP + oxaloacetate | intracellular | 4.1.1.49 | BC1003_0065 or BC1003_0917 or MetaCyc_GBXV_924_MONOMER | -
(S)-malate:NADP+ oxidoreductase | H(+) + oxaloacetate + NADPH ⇌ NADP(+) + (S)-malate | intracellular | 1.1.1.299, 1.1.1.82 | BC1003_4608 or MetaCyc_GBXV_4683_MONOMER | -
L-Aspartate:2-oxoglutarate aminotransferase | oxaloacetate + L-glutamate ⇌ 2-oxoglutarate + L-aspartate(1-) | intracellular | 2.6.1.1 | BC1003_1519 or MetaCyc_GBXV_3818_MONOMER | -
L-Alanine:2-oxoglutarate aminotransferase | pyruvate + L-glutamate ⇌ 2-oxoglutarate + L-alanine zwitterion | intracellular | 2.6.1.2 | BC1003_1519 or BC1003_4006 or BC1003_4693 | -
D-Fructose-1,6-bisphosphate 1-phosphohydrolase | H2O + D-fructofuranose 1,6-bisphosphate(4-) ⇌ beta-D-fructofuranose 6-phosphate(2-) + phosphate | intracellular | 3.1.3.11 | BC1003_2666 or BC1003_5442 or BC1003_4739 or MetaCyc_GBXV_5517_MONOMER or MetaCyc_GBXV_2710_MONOMER | -
Sedoheptulose 1,7-bisphosphate D-glyceraldehyde-3-phosphate-lyase | D-erythrose 4-phosphate(2-) + glycerone phosphate ⇌ sedoheptulose 1,7-bisphosphate(4-) | intracellular | 4.1.2.-, 4.1.2.13 | BC1003_2861 or BC1003_3693 or BC1003_5445 or MetaCyc_GBXV_2911_MONOMER | -
Sedoheptulose 1,7-bisphosphate 1-phosphohydrolase | sedoheptulose 7-phosphate(2-) + phosphate ⇌ sedoheptulose 1,7-bisphosphate(4-) + H2O | intracellular | 3.1.3.11, 3.1.3.37 | MetaCyc_GBXV_2710_MONOMER | -
ATP:3-phospho-D-glycerate 1-phosphotransferase | 3-phosphonato-D-glyceroyl phosphate(4-) + ADP ⇌ 3-phospho-D-glycerate + ATP | intracellular | 2.7.2.3 | BC1003_2863 or MetaCyc_GBXV_2913_MONOMER | -